ecModel (Yeast-Species-GEMs, ec_Eremothecium_sinecaudum_GEM): Reactions with no subsystem (part 7 of 15)
Organism: Eremothecium sinecaudum
2982 reactions and 502 genes.

- ceramide-3 (C26) [endoplasmic reticulum] → ceramide-3 (C26) [Golgi]. ceramide-3 (Phytosphingosine:n-C26:0OH) transport, no gene assigned.
- ceramide-3 (C26) [Golgi] → 0.712194 ceramide backbone [Golgi] + 0.284483 C18:0 chain [cytoplasm] + 0.396698 C26:0 chain [cytoplasm]. ceramide-3 (C26) [Golgi] SLIME rxn, no gene assigned.
- ceramide-3 (C26) [Golgi] → ceramide-3 (C26) [endoplasmic reticulum]. ceramide-3 (Phytosphingosine:n-C26:0OH) transport (reversible), no gene assigned.
- ceramide-3 (C26) [endoplasmic reticulum] + H+ [endoplasmic reticulum] + NADPH [endoplasmic reticulum] + oxygen [endoplasmic reticulum] + 3.0864e-07 prot_A0A109UYS7 [cytoplasm] → ceramide-4 (C26) [endoplasmic reticulum] + H2O [endoplasmic reticulum] + NADP(+) [endoplasmic reticulum]. ceramide-4 synthase (26C) (No1), encoded by SCS7 [A0A109UYS7_9SACH].
- ceramide-4 (C26) [endoplasmic reticulum] → ceramide-4 (C26) [Golgi]. ceramide transport (reversible), no gene assigned.
- ceramide-4 (C26) [Golgi] → ceramide-4 (C26) [endoplasmic reticulum]. ceramide transport, no gene assigned.
- ceramide-4 (C26) [Golgi] → 0.728194 ceramide backbone [Golgi] + 0.284483 C18:0 chain [cytoplasm] + 0.396698 C26:0 chain [cytoplasm]. ceramide-4 (C26) [Golgi] SLIME rxn, no gene assigned.
- → prot_A0A109UYS9 in the cytoplasm. prot_A0A109UYS9_exchange, encoded by BNA4 [A0A109UYS9_9SACH].
- → prot_A0A109UYU0 in the cytoplasm. prot_A0A109UYU0_exchange, encoded by OLE1 [A0A109UYU0_9SACH].
- → prot_A0A109UYX8 in the cytoplasm. prot_A0A109UYX8_exchange, encoded by URA7 [A0A109UYX8_9SACH].
- → prot_A0A109UZ74 in the cytoplasm. prot_A0A109UZ74_exchange, encoded by MSY1 [A0A109UZ74_9SACH].
- → prot_A0A109UZ91 in the cytoplasm. prot_A0A109UZ91_exchange, encoded by ARO3 [A0A109UZ91_9SACH].
- → prot_A0A109UZ98 in the cytoplasm. prot_A0A109UZ98_exchange, encoded by PET112 [A0A109UZ98_9SACH].
- → prot_A0A109UZE0 in the cytoplasm. prot_A0A109UZE0_exchange, encoded by COQ4 [A0A109UZE0_9SACH].
- → prot_A0A109UZK0 in the cytoplasm. prot_A0A109UZK0_exchange, encoded by DNF2 [A0A109UZK0_9SACH].
- H+ [extracellular] + O-phosphoethanolamine [extracellular] + 0.00012237 prot_A0A109UZK0 [cytoplasm] → H+ [cytoplasm] + O-phosphoethanolamine [cytoplasm]. O-Phosphoryl-Ethanolamine transport in via proton symport (No1), encoded by DNF2 [A0A109UZK0_9SACH].
- H+ [cytoplasm] + O-phosphoethanolamine [cytoplasm] → H+ [endoplasmic reticulum] + O-phosphoethanolamine [endoplasmic reticulum]. O-phosphoethanolamine transport, no gene assigned.
- H+ [endoplasmic reticulum] + O-phosphoethanolamine [endoplasmic reticulum] → H+ [cytoplasm] + O-phosphoethanolamine [cytoplasm]. O-phosphoethanolamine transport (reversible), no gene assigned.
- H+ [cytoplasm] + O-phosphoethanolamine [cytoplasm] + 0.00012237 prot_A0A109UZK0 [cytoplasm] → H+ [extracellular] + O-phosphoethanolamine [extracellular]. O-Phosphoryl-Ethanolamine transport in via proton symport (reversible) (No1), encoded by DNF2 [A0A109UZK0_9SACH].
- → prot_A0A109UZK9 in the cytoplasm. prot_A0A109UZK9_exchange, encoded by ATH1 [A0A109UZK9_9SACH].
- → prot_A0A109UZM9 in the cytoplasm. prot_A0A109UZM9_exchange, encoded by HAM1 [A0A109UZM9_9SACH].
- H2O + ribonucleoside 5'-triphosphate + 6.1866e-07 prot_A0A109UZM9 → diphosphate + H+ + ribonucleoside 5'-phosphate in the cytoplasm. nucleoside-triphosphate diphosphohydrolase (No1), encoded by HAM1 [A0A109UZM9_9SACH].
- dTTP + H2O + 6.4599e-06 prot_A0A109UZM9 → diphosphate + dTMP + H+ in the cytoplasm. dTTP diphosphohydrolase (No1), encoded by HAM1 [A0A109UZM9_9SACH].
- dTMP + H2O → phosphate + thymidine in the cytoplasm. 5'-nucleotidase (dTMP), no gene assigned.
- ATP + thymidine → ADP + dTMP + H+ in the cytoplasm. thymidine kinase (ATP:thymidine), no gene assigned.
- thymidine [cytoplasm] → thymidine [extracellular]. thymidine transport (reversible), no gene assigned.
- thymidine [extracellular] → thymidine [cytoplasm]. thymidine transport, no gene assigned.
- H2O + 2'-deoxyribonucleoside 5'-triphosphate + 6.1866e-07 prot_A0A109UZM9 → diphosphate + H+ + 2'-deoxyribonucleoside 5'-phosphate in the cytoplasm. Inosine triphosphate pyrophosphatase (ITPase) (Inosine triphosphatase) (EC 3.6.1.9) (Hydroxylaminopurine sensitivity protein 1) (Non-canonical purine NTP pyrophosphatase) (Non-standard purine NTP pyrophosphatase) (Nucleoside-triphosphate diphosphatase) (Nucleoside-triphosphate pyrophosphatase) (NTPase) (No1), encoded by HAM1 [A0A109UZM9_9SACH].
- diphosphate + H+ + 2'-deoxyribonucleoside 5'-phosphate + 3.5162e-06 prot_A0A109UZM9 → H2O + 2'-deoxyribonucleoside 5'-triphosphate in the cytoplasm. Inosine triphosphate pyrophosphatase (ITPase) (Inosine triphosphatase) (EC 3.6.1.9) (Hydroxylaminopurine sensitivity protein 1) (Non-canonical purine NTP pyrophosphatase) (Non-standard purine NTP pyrophosphatase) (Nucleoside-triphosphate diphosphatase) (Nucleoside-triphosphate pyrophosphatase) (NTPase) (reversible) (No1), encoded by HAM1 [A0A109UZM9_9SACH].
- → prot_A0A109UZP0 in the cytoplasm. prot_A0A109UZP0_exchange, encoded by ILV5 [A0A109UZP0_9SACH].
- → prot_A0A109UZU5 in the cytoplasm. prot_A0A109UZU5_exchange, encoded by GCG1 [A0A109UZU5_9SACH].
- → prot_A0A109UZW3 in the cytoplasm. prot_A0A109UZW3_exchange, encoded by HEM14 [A0A109UZW3_9SACH].
- → prot_A0A109UZW4 in the cytoplasm. prot_A0A109UZW4_exchange, encoded by CAR2 [A0A109UZW4_9SACH].
- → prot_A0A109UZY6 in the cytoplasm. prot_A0A109UZY6_exchange, encoded by KCS1 [A0A109UZY6_9SACH].
- → prot_A0A109V018 in the cytoplasm. prot_A0A109V018_exchange, encoded by SPF1 [A0A109V018_9SACH].
- ATP [cytoplasm] + H2O [cytoplasm] + Mn(2+) [cytoplasm] + 3.9683e-06 prot_A0A109V018 [cytoplasm] → ADP [cytoplasm] + H+ [cytoplasm] + phosphate [cytoplasm] + Mn(2+) [endoplasmic reticulum]. Manganese-transporting ATPase 1 (EC 3.6.3.-) (No1), encoded by SPF1 [A0A109V018_9SACH].
- ADP [cytoplasm] + H+ [cytoplasm] + phosphate [cytoplasm] + Mn(2+) [endoplasmic reticulum] + 8.1699e-06 prot_A0A109V018 [cytoplasm] → ATP [cytoplasm] + H2O [cytoplasm] + Mn(2+) [cytoplasm]. Manganese-transporting ATPase 1 (EC 3.6.3.-) (reversible) (No1), encoded by SPF1 [A0A109V018_9SACH].
- H+ [cytoplasm] + Mn(2+) [cytoplasm] → H+ [extracellular] + Mn(2+) [extracellular]. Mn(2+) transport (reversible), encoded by HIP1 [YGR191W].
- H+ [extracellular] + Mn(2+) [extracellular] → H+ [cytoplasm] + Mn(2+) [cytoplasm]. Mn(2+) transport, encoded by HIP1 [YGR191W].
- → prot_A0A109V030 in the cytoplasm. prot_A0A109V030_exchange, encoded by EHD3 [A0A109V030_9SACH].
- H2O [mitochondrion] + 3-hydroxy-2-methylpropanoyl-CoA [mitochondrion] + 1.0443e-06 prot_A0A109V030 [cytoplasm] → CoA [mitochondrion] + H+ [mitochondrion] + 3-hydroxy-2-methylpropanoate [mitochondrion]. 3-Hydroxy-2-methylpropanoyl-CoA hydrolase (No1), encoded by EHD3 [A0A109V030_9SACH].
- CoA [mitochondrion] + H+ [mitochondrion] + 3-hydroxy-2-methylpropanoate [mitochondrion] + 1.0443e-06 prot_A0A109V030 [cytoplasm] → H2O [mitochondrion] + 3-hydroxy-2-methylpropanoyl-CoA [mitochondrion]. 3-Hydroxy-2-methylpropanoyl-CoA hydrolase (reversible) (No1), encoded by EHD3 [A0A109V030_9SACH].
- (3S)-hydroxybutanoyl-CoA + 1.0443e-06 prot_A0A109V030 → H2O + (2E)-2-methylpropenoyl-CoA in the cytoplasm. (S)-3-Hydroxyisobutyryl-CoA hydro-lyase (No1), encoded by EHD3 [A0A109V030_9SACH].
- H2O + (2E)-2-methylpropenoyl-CoA + 1.0443e-06 prot_A0A109V030 → (3S)-hydroxybutanoyl-CoA in the cytoplasm. (S)-3-Hydroxyisobutyryl-CoA hydro-lyase (reversible) (No1), encoded by EHD3 [A0A109V030_9SACH].
- → prot_A0A109V039 in the cytoplasm. prot_A0A109V039_exchange, encoded by TPI1 [A0A109V039_9SACH].
- → prot_A0A109V057 in the cytoplasm. prot_A0A109V057_exchange, encoded by HST2 [A0A109V057_9SACH].
- → prot_A0A109V094 in the cytoplasm. prot_A0A109V094_exchange, encoded by HST3 [A0A109V094_9SACH].
- → prot_A0A109V0C5 in the cytoplasm. prot_A0A109V0C5_exchange, encoded by SMP3 [A0A109V0C5_9SACH].
- → prot_A0A109V0F0 in the cytoplasm. prot_A0A109V0F0_exchange, encoded by SAH1 [A0A109V0F0_9SACH].
- → prot_A0A109V0G8 in the cytoplasm. prot_A0A109V0G8_exchange, encoded by GPM1 [A0A109V0G8_9SACH].
- → prot_A0A109V0K4 in the cytoplasm. prot_A0A109V0K4_exchange, encoded by ATG15 [A0A109V0K4_9SACH].
- → prot_A0A109V0L0 in the cytoplasm. prot_A0A109V0L0_exchange, encoded by ISN1 [A0A109V0L0_9SACH].
- → prot_A0A109V110 in the cytoplasm. prot_A0A109V110_exchange, encoded by NPT1 [A0A109V110_9SACH].
- → prot_A0A120K0P8 in the cytoplasm. prot_A0A120K0P8_exchange, encoded by AW171_hschr265 [A0A120K0P8_9SACH].
- → prot_A0A120K0R0 in the cytoplasm. prot_A0A120K0R0_exchange, encoded by ERG12 [A0A120K0R0_9SACH].
- → prot_A0A120K0U5 in the cytoplasm. prot_A0A120K0U5_exchange, encoded by SPE2 [A0A120K0U5_9SACH].
- → prot_A0A120K112 in the cytoplasm. prot_A0A120K112_exchange, encoded by MET14 [A0A120K112_9SACH].
- → prot_A0A120K154 in the cytoplasm. prot_A0A120K154_exchange, encoded by AW171_hschr2831 [A0A120K154_9SACH].
- → prot_A0A120K159 in the cytoplasm. prot_A0A120K159_exchange, encoded by MAP1 [A0A120K159_9SACH].
- → prot_A0A120K167 in the cytoplasm. prot_A0A120K167_exchange, encoded by CDD1 [A0A120K167_9SACH].
- → prot_A0A120K1D0 in the cytoplasm. prot_A0A120K1D0_exchange, encoded by PDX1 [A0A120K1D0_9SACH].
- → prot_A0A120K1F4 in the cytoplasm. prot_A0A120K1F4_exchange, encoded by GWT1 [A0A120K1F4_9SACH].
- → prot_A0A120K1L2 in the cytoplasm. prot_A0A120K1L2_exchange, encoded by ZWF1 [A0A120K1L2_9SACH].
- → prot_A0A120K1L4 in the cytoplasm. prot_A0A120K1L4_exchange, encoded by GRX2 [A0A120K1L4_9SACH].
- → prot_A0A120K1M6 in the cytoplasm. prot_A0A120K1M6_exchange, encoded by ATG26 [A0A120K1M6_9SACH].
- → prot_A0A120K1N2 in the cytoplasm. prot_A0A120K1N2_exchange, encoded by COQ6 [A0A120K1N2_9SACH].
- → prot_A0A120K1P1 in the cytoplasm. prot_A0A120K1P1_exchange, encoded by ELO2 [A0A120K1P1_9SACH].
- → prot_A0A120K1Q1 in the cytoplasm. prot_A0A120K1Q1_exchange, encoded by HIS3 [A0A120K1Q1_9SACH].
- → prot_A0A120K1Q8 in the cytoplasm. prot_A0A120K1Q8_exchange, encoded by ECM31 [A0A120K1Q8_9SACH].
- → prot_A0A120K1Q9 in the cytoplasm. prot_A0A120K1Q9_exchange, encoded by PDE1 [A0A120K1Q9_9SACH].
- → prot_A0A120K1R0 in the cytoplasm. prot_A0A120K1R0_exchange, encoded by TYR1 [A0A120K1R0_9SACH].
- → prot_A0A120K1S2 in the cytoplasm. prot_A0A120K1S2_exchange, encoded by KGD1 [A0A120K1S2_9SACH].
- → prot_A0A120K1T5 in the cytoplasm. prot_A0A120K1T5_exchange, encoded by MLS1 [A0A120K1T5_9SACH].
- → prot_A0A120K1W3 in the cytoplasm. prot_A0A120K1W3_exchange, encoded by PDB1 [A0A120K1W3_9SACH].
- → prot_A0A120K1Z7 in the cytoplasm. prot_A0A120K1Z7_exchange, encoded by SER33 [A0A120K1Z7_9SACH].
- → prot_A0A120K1Z8 in the cytoplasm. prot_A0A120K1Z8_exchange, encoded by A0A120K1Z8_9SACH.
- (S)-dihydroorotate [cytoplasm] + ubiquinone-6 [mitochondrion] + 3.23e-06 prot_A0A120K1Z8 [cytoplasm] → orotate [cytoplasm] + ubiquinol-6 [mitochondrion]. "dihydroorotate dehydrogenase, type 2" (No1), encoded by A0A120K1Z8_9SACH.
- → prot_A0A120K251 in the cytoplasm. prot_A0A120K251_exchange, encoded by SOD1 [A0A120K251_9SACH].
- 2 H+ + 2 superoxide + 2.7778e-09 prot_A0A120K251 → hydrogen peroxide + oxygen in the cytoplasm. superoxide:superoxide oxidoreductase (No1), encoded by SOD1 [A0A120K251_9SACH].
- hydrogen peroxide + oxygen + 2.7778e-09 prot_A0A120K251 → 2 H+ + 2 superoxide in the cytoplasm. superoxide:superoxide oxidoreductase (reversible) (No1), encoded by SOD1 [A0A120K251_9SACH].
- → prot_A0A120K263 in the cytoplasm. prot_A0A120K263_exchange, encoded by ACS1 [A0A120K263_9SACH].
- → prot_A0A120K266 in the cytoplasm. prot_A0A120K266_exchange, encoded by PDE2 [A0A120K266_9SACH].
- → prot_A0A120K270 in the cytoplasm. prot_A0A120K270_exchange, encoded by SOD2 [A0A120K270_9SACH].
- 2 H+ [mitochondrion] + 2 superoxide [mitochondrion] + 2.7778e-09 prot_A0A120K270 [cytoplasm] → hydrogen peroxide [mitochondrion] + oxygen [mitochondrion]. superoxide:superoxide oxidoreductase (No1), encoded by SOD2 [A0A120K270_9SACH].
- hydrogen peroxide [mitochondrion] + oxygen [mitochondrion] + 2.7778e-09 prot_A0A120K270 [cytoplasm] → 2 H+ [mitochondrion] + 2 superoxide [mitochondrion]. superoxide:superoxide oxidoreductase (reversible) (No1), encoded by SOD2 [A0A120K270_9SACH].
- → prot_A0A120K280 in the cytoplasm. prot_A0A120K280_exchange, encoded by MRI1 [A0A120K280_9SACH].
- S-methyl-5-thio-alpha-D-ribose 1-phosphate + 1.6633e-08 prot_A0A120K280 → S-methyl-5-thio-D-ribulose 1-phosphate in the cytoplasm. 5-methylthioribose-1-phosphate isomerase (No1), encoded by MRI1 [A0A120K280_9SACH].
- S-methyl-5-thio-D-ribulose 1-phosphate + 1.1111e-05 prot_A0A125RDV1 → 5-(methylsulfanyl)-2,3-dioxopentyl phosphate + H2O in the cytoplasm. 5-methylthio-5-deoxy-D-ribulose 1-phosphate dehydratase (No1), encoded by BNA1 [A0A125RDV1_9SACH].
- S-methyl-5-thio-D-ribulose 1-phosphate + 1.6633e-08 prot_A0A120K280 → S-methyl-5-thio-alpha-D-ribose 1-phosphate in the cytoplasm. 5-methylthioribose-1-phosphate isomerase (reversible) (No1), encoded by MRI1 [A0A120K280_9SACH].
- → prot_A0A120K287 in the cytoplasm. prot_A0A120K287_exchange, encoded by LDH1 [A0A120K287_9SACH].
- → prot_A0A120K2F5 in the cytoplasm. prot_A0A120K2F5_exchange, encoded by FAS2 [A0A120K2F5_9SACH].
- → prot_A0A120K2G7 in the cytoplasm. prot_A0A120K2G7_exchange, encoded by URK1 [A0A120K2G7_9SACH].
- → prot_A0A120K2J4 in the cytoplasm. prot_A0A120K2J4_exchange, encoded by GET3 [A0A120K2J4_9SACH].
- → prot_A0A120K2M1 in the cytoplasm. prot_A0A120K2M1_exchange, encoded by PIS1 [A0A120K2M1_9SACH].
- → prot_A0A120K2M5 in the cytoplasm. prot_A0A120K2M5_exchange, encoded by LSC1 [A0A120K2M5_9SACH].
- → prot_A0A120K2M9 in the cytoplasm. prot_A0A120K2M9_exchange, encoded by CAT5 [A0A120K2M9_9SACH].
- → prot_A0A120K2N0 in the cytoplasm. prot_A0A120K2N0_exchange, encoded by COQ9 [A0A120K2N0_9SACH].
- → prot_A0A120K2Q0 in the cytoplasm. prot_A0A120K2Q0_exchange, encoded by TPS2 [A0A120K2Q0_9SACH].
- → prot_A0A120K2Q2 in the cytoplasm. prot_A0A120K2Q2_exchange, encoded by AW171_hschr74289 [A0A120K2Q2_9SACH].
- → prot_A0A120K2R5 in the cytoplasm. prot_A0A120K2R5_exchange, encoded by CYS4 [A0A120K2R5_9SACH].
- → prot_A0A125RDU8 in the cytoplasm. prot_A0A125RDU8_exchange, encoded by DIE2 [A0A125RDU8_9SACH].
- → prot_A0A125RDV1 in the cytoplasm. prot_A0A125RDV1_exchange, encoded by BNA1 [A0A125RDV1_9SACH].
- → prot_A0A125RDX8 in the cytoplasm. prot_A0A125RDX8_exchange, encoded by AAT1 [A0A125RDX8_9SACH].
- → prot_A0A125RDZ5 in the cytoplasm. prot_A0A125RDZ5_exchange, encoded by DPH6 [A0A125RDZ5_9SACH].
- ammonium + ATP + Peptide diphthine + 8.2919e-06 prot_A0A125RDZ5 → AMP + diphosphate + H+ + Peptide diphthamide in the cytoplasm. diphthine:ammonia ligase (AMP-forming) (No1), encoded by DPH6 [A0A125RDZ5_9SACH].
- → prot_A0A125RE21 in the cytoplasm. prot_A0A125RE21_exchange, encoded by NCP1 [A0A125RE21_9SACH].
- → prot_A0A125RE28 in the cytoplasm. prot_A0A125RE28_exchange, encoded by IPK1 [A0A125RE28_9SACH].
- 3-hexaprenyl-4-hydroxybenzoic acid + 0.5 oxygen → 3-hexaprenyl-4,5-dihydroxybenzoic acid in the cytoplasm. 3-hexaprenyl-4,5-dihydroxybenzoate hydroxylase, encoded by YAH1 [A0A0X8HTY4_9SACH] or ARH1 [A0A109UZD2_9SACH].
- 3-hexaprenyl-4,5-dihydroxybenzoic acid [cytoplasm] → 3-hexaprenyl-4,5-dihydroxybenzoic acid [mitochondrion]. 3-hexaprenyl-4,5-dihydroxybenzoate transport, no gene assigned.
- 3-hexaprenyl-4,5-dihydroxybenzoic acid [mitochondrion] → 3-hexaprenyl-4,5-dihydroxybenzoic acid [cytoplasm]. 3-hexaprenyl-4,5-dihydroxybenzoate transport (reversible), no gene assigned.
- 2',3'-cyclic AMP + H+ + H2O → adenosine 2'-phosphate in the cytoplasm. ADP-ribose 2,3-cyclic phosphodiesterase (EC 3.1.4.37), encoded by CPD1 [A0A109UWU3_9SACH].
- adenosine 2'-phosphate + H2O → adenosine + phosphate in the cytoplasm. alkaline phosphatase (EC 3.1.3.-), no gene assigned.
- adenosine 2'-phosphate [cytoplasm] + H+ [cytoplasm] → H+ [extracellular] + adenosine 2'-phosphate [extracellular]. Adenosine- 2'-Monophosphate transport in via proton symport (reversible), no gene assigned.
- H+ [extracellular] + adenosine 2'-phosphate [extracellular] → adenosine 2'-phosphate [cytoplasm] + H+ [cytoplasm]. Adenosine- 2'-Monophosphate transport in via proton symport, no gene assigned.
- D-arabinono-1,4-lactone + oxygen → dehydro-D-arabinono-1,4-lactone + hydrogen peroxide in the cytoplasm. D-arabinono-1,4-lactone oxidase (EC 1.1.3.37), encoded by ALO1 [A0A0X8HRY8_9SACH].
- dehydro-D-arabinono-1,4-lactone + hydrogen peroxide → D-arabinono-1,4-lactone + oxygen in the cytoplasm. D-arabinono-1,4-lactone oxidase (reversible) (EC 1.1.3.37), encoded by ALO1 [A0A0X8HRY8_9SACH].
- D-arabinose + NAD → D-arabinono-1,4-lactone + H+ + NADH in the cytoplasm. D-arabinose 1-dehydrogenase (NAD) (EC 1.1.1.116), encoded by ARA2 [A0A0X8HSZ0_9SACH].
- H2O [cytoplasm] + spermidine [cytoplasm] + ubiquinone-6 [mitochondrion] → 4-aminobutanal [cytoplasm] + trimethylenediamine [cytoplasm] + ubiquinol-6 [mitochondrion]. deoxyhypusine synthase, cytosolic/mitochondrial (EC 2.5.1.46), encoded by DYS1 [A0A109UXQ2_9SACH].
- 4-aminobutanal [cytoplasm] → 4-aminobutanal [mitochondrion]. 4-aminobutanal transport, no gene assigned.
- 4-aminobutanal [mitochondrion] → 4-aminobutanal [cytoplasm]. 4-aminobutanal transport (reversible), no gene assigned.
- geranylgeranyl diphosphate + isopentenyl diphosphate → diphosphate + pentaprenyl diphosphate in the cytoplasm. geranylgeranyltranstransferase, no gene assigned.
- pentaprenyl diphosphate [cytoplasm] → pentaprenyl diphosphate [mitochondrion]. pentaprenyl diphosphate transport, no gene assigned.
- pentaprenyl diphosphate [mitochondrion] → pentaprenyl diphosphate [cytoplasm]. pentaprenyl diphosphate transport (reversible), no gene assigned.
- alpha-D-glucosamine 6-phosphate + H2O → ammonium + D-fructose 6-phosphate in the cytoplasm. glucosamine-6-phosphate deaminase, no gene assigned.
- D-fructose 6-phosphate → D-tagatofuranose 6-phosphate in the cytoplasm. D-tagatose 6-phosphate 4-epimerase (reversible), no gene assigned.
- D-tagatofuranose 6-phosphate → D-fructose 6-phosphate in the cytoplasm. D-tagatose 6-phosphate 4-epimerase, no gene assigned.
- H2O + L-asparagine → ammonium + L-aspartate in the extracellular. L-asparaginase (EC 3.5.1.1), encoded by ASP3-1 [YLR155C] or ASP3-2 [YLR157C] or ASP3-3 [YLR158C] or ASP3-4 [YLR160C].
- H2O + leukotriene A4 → (5S,6S)-di-HETE in the cytoplasm. leukotriene A4 hydrolase (EC 3.3.2.6), encoded by LAP2 [A0A109UZG6_9SACH].
- (5S,6S)-di-HETE → H2O + leukotriene A4 in the cytoplasm. leukotriene A4 hydrolase (reversible) (EC 3.3.2.6), encoded by LAP2 [A0A109UZG6_9SACH].
- H2O + leukotriene A4 → Delta(6)-trans,Delta(8)-cis-leukotriene B4 in the cytoplasm. leukotriene A4 hydrolase (EC 3.3.2.6), encoded by LAP2 [A0A109UZG6_9SACH].
- Delta(6)-trans,Delta(8)-cis-leukotriene B4 → H2O + leukotriene A4 in the cytoplasm. leukotriene A4 hydrolase (reversible) (EC 3.3.2.6), encoded by LAP2 [A0A109UZG6_9SACH].
- H2O + leukotriene A4 → leukotriene B4 in the cytoplasm. leukotriene A4 hydrolase (EC 3.3.2.6), encoded by LAP2 [A0A109UZG6_9SACH].
- leukotriene B4 → H2O + leukotriene A4 in the cytoplasm. leukotriene A4 hydrolase (reversible) (EC 3.3.2.6), encoded by LAP2 [A0A109UZG6_9SACH].
- H2O + leukotriene A4 → (5S,6S)-di-HETE in the nucleus. leukotriene A4 hydrolase (EC 3.3.2.6), encoded by LAP2 [A0A109UZG6_9SACH].
- (5S,6S)-di-HETE → H2O + leukotriene A4 in the nucleus. leukotriene A4 hydrolase (reversible) (EC 3.3.2.6), encoded by LAP2 [A0A109UZG6_9SACH].
- H2O + leukotriene A4 → Delta(6)-trans,Delta(8)-cis-leukotriene B4 in the nucleus. leukotriene A4 hydrolase (EC 3.3.2.6), encoded by LAP2 [A0A109UZG6_9SACH].
- Delta(6)-trans,Delta(8)-cis-leukotriene B4 → H2O + leukotriene A4 in the nucleus. leukotriene A4 hydrolase (reversible) (EC 3.3.2.6), encoded by LAP2 [A0A109UZG6_9SACH].
- H2O + leukotriene A4 → leukotriene B4 in the nucleus. leukotriene A4 hydrolase (EC 3.3.2.6), encoded by LAP2 [A0A109UZG6_9SACH].
- leukotriene B4 → H2O + leukotriene A4 in the nucleus. leukotriene A4 hydrolase (reversible) (EC 3.3.2.6), encoded by LAP2 [A0A109UZG6_9SACH].
- cis-aconitate → trans-aconitate in the mitochondrion. spontaneous cis-aconitate(3-) to trans-aconitate, no gene assigned.
- trans-aconitate → cis-aconitate in the mitochondrion. spontaneous cis-aconitate(3-) to trans-aconitate (reversible), no gene assigned.
- cis-aconitate → trans-aconitate in the cytoplasm. spontaneous cis-aconitate(3-) to trans-aconitate, no gene assigned.
- trans-aconitate → cis-aconitate in the cytoplasm. spontaneous cis-aconitate(3-) to trans-aconitate (reversible), no gene assigned.
- 9H-xanthine + PRPP → diphosphate + xanthosine-5-phosphate in the cytoplasm. xanthine phosphoribosyltransferase (EC 2.4.2.-), encoded by XPT1 [A0A120K2A8_9SACH].
- H2O + xanthosine-5-phosphate → phosphate + xanthosine in the cytoplasm. 5'-nucleotidase (XMP), no gene assigned.
- 3-hydroxybutanoyl-ACP → H2O + trans-but-2-enoyl-ACP in the mitochondrion. 3-hydroxyacyl-thioester dehydratase (trans-but-2-enoyl-ACP) (EC 4.2.1.-), encoded by HTD2 [A0A109UXC6_9SACH].
- H2O + trans-but-2-enoyl-ACP → 3-hydroxybutanoyl-ACP in the mitochondrion. 3-hydroxyacyl-thioester dehydratase (trans-but-2-enoyl-ACP) (reversible) (EC 4.2.1.-), encoded by HTD2 [A0A109UXC6_9SACH].
- 3-hydroxyhexanoyl-ACP → H2O + trans-hex-2-enoyl-ACP in the mitochondrion. 3-hydroxyacyl-thioester dehydratase (trans-hex-2-enoyl-ACP) (EC 4.2.1.-), encoded by HTD2 [A0A109UXC6_9SACH].
- H2O + trans-hex-2-enoyl-ACP → 3-hydroxyhexanoyl-ACP in the mitochondrion. 3-hydroxyacyl-thioester dehydratase (trans-hex-2-enoyl-ACP) (reversible) (EC 4.2.1.-), encoded by HTD2 [A0A109UXC6_9SACH].
- 3-hydroxyoctanoyl-ACP → H2O + trans-oct-2-enoyl-ACP in the mitochondrion. 3-hydroxyacyl-thioester dehydratase (trans-oct-2-enoyl-ACP) (EC 4.2.1.-), encoded by HTD2 [A0A109UXC6_9SACH].
- H2O + trans-oct-2-enoyl-ACP → 3-hydroxyoctanoyl-ACP in the mitochondrion. 3-hydroxyacyl-thioester dehydratase (trans-oct-2-enoyl-ACP) (reversible) (EC 4.2.1.-), encoded by HTD2 [A0A109UXC6_9SACH].
- CoA + ATP + behenate → docosanoyl-CoA + AMP + diphosphate in the endoplasmic reticulum membrane. fatty-acid--CoA ligase (behenate), ER membrane, encoded by FAT1 [A0A0X8HV92_9SACH].
- docosanoyl-CoA + AMP + diphosphate → CoA + ATP + behenate in the endoplasmic reticulum membrane. fatty-acid--CoA ligase (behenate), ER membrane (reversible), encoded by FAT1 [A0A0X8HV92_9SACH].
- docosanoyl-CoA [endoplasmic reticulum membrane] → docosanoyl-CoA [cytoplasm]. docosanoyl-CoA transport, cytoplasm-ER membrane (reversible), no gene assigned.
- docosanoyl-CoA [cytoplasm] → docosanoyl-CoA [endoplasmic reticulum membrane]. docosanoyl-CoA transport, cytoplasm-ER membrane, no gene assigned.
- docosanoyl-CoA [cytoplasm] → docosanoyl-CoA [lipid particle]. docosanoyl-CoA transport, lipid particle-cytoplasm (reversible), no gene assigned.
- docosanoyl-CoA [lipid particle] → docosanoyl-CoA [cytoplasm]. docosanoyl-CoA transport, lipid particle-cytoplasm, no gene assigned.
- docosanoyl-CoA [cytoplasm] → docosanoyl-CoA [cell envelope]. docosanoyl-CoA transport, cell envelope-cytoplasm (reversible), no gene assigned.
- docosanoyl-CoA [cell envelope] → docosanoyl-CoA [cytoplasm]. docosanoyl-CoA transport, cell envelope-cytoplasm, no gene assigned.
- diphosphate + AMP + docosanoyl-CoA → CoA + ATP + behenate in the lipid particle. fatty-acid--CoA ligase (behenate), lipid particle (reversible), encoded by FAT1 [A0A0X8HV92_9SACH].
- CoA + ATP + behenate → diphosphate + AMP + docosanoyl-CoA in the lipid particle. fatty-acid--CoA ligase (behenate), lipid particle, encoded by FAT1 [A0A0X8HV92_9SACH].
- CoA + ATP + lignoceric acid → tetracosanoyl-CoA + AMP + diphosphate in the endoplasmic reticulum membrane. fatty-acid--CoA ligase (lignoceric acid), ER membrane, encoded by FAT1 [A0A0X8HV92_9SACH].
- tetracosanoyl-CoA + AMP + diphosphate → CoA + ATP + lignoceric acid in the endoplasmic reticulum membrane. fatty-acid--CoA ligase (lignoceric acid), ER membrane (reversible), encoded by FAT1 [A0A0X8HV92_9SACH].
- lignoceric acid [endoplasmic reticulum membrane] → lignoceric acid [lipid particle]. lignoceric acid transport, ER membrane-lipid particle, no gene assigned.
- CoA + ATP + lignoceric acid → diphosphate + AMP + tetracosanoyl-CoA in the lipid particle. fatty-acid--CoA ligase (lignoceric acid), lipid particle, encoded by FAT1 [A0A0X8HV92_9SACH].
- tetracosanoyl-CoA [lipid particle] → tetracosanoyl-CoA [cytoplasm]. tetracosanoyl-CoA transport, lipid particle-cytoplasm, no gene assigned.
- tetracosanoyl-CoA [cytoplasm] → tetracosanoyl-CoA [endoplasmic reticulum]. tetracosanoyl-CoA transport, no gene assigned.
- tetracosanoyl-CoA [endoplasmic reticulum] → tetracosanoyl-CoA [cytoplasm]. tetracosanoyl-CoA transport (reversible), no gene assigned.
- tetracosanoyl-CoA [cytoplasm] → tetracosanoyl-CoA [endoplasmic reticulum membrane]. tetracosanoyl-CoA transport, cytoplasm-ER membrane, no gene assigned.
- tetracosanoyl-CoA [endoplasmic reticulum membrane] → tetracosanoyl-CoA [cytoplasm]. tetracosanoyl-CoA transport, cytoplasm-ER membrane (reversible), no gene assigned.
- tetracosanoyl-CoA [cytoplasm] → tetracosanoyl-CoA [lipid particle]. tetracosanoyl-CoA transport, lipid particle-cytoplasm (reversible), no gene assigned.
- diphosphate + AMP + tetracosanoyl-CoA → CoA + ATP + lignoceric acid in the lipid particle. fatty-acid--CoA ligase (lignoceric acid), lipid particle (reversible), encoded by FAT1 [A0A0X8HV92_9SACH].
- lignoceric acid [lipid particle] → lignoceric acid [endoplasmic reticulum membrane]. lignoceric acid transport, ER membrane-lipid particle (reversible), no gene assigned.
- lignoceric acid [endoplasmic reticulum membrane] → lignoceric acid [endoplasmic reticulum]. lignoceric acid transport, ER membrane-ER, no gene assigned.
- lignoceric acid [endoplasmic reticulum] → lignoceric acid [endoplasmic reticulum membrane]. lignoceric acid transport, ER membrane-ER (reversible), no gene assigned.
- lignoceric acid [endoplasmic reticulum membrane] → lignoceric acid [cell envelope]. lignoceric acid transport, cell envelope-ER membrane (reversible), no gene assigned.
- lignoceric acid [cell envelope] → lignoceric acid [endoplasmic reticulum membrane]. lignoceric acid transport, cell envelope-ER membrane, no gene assigned.
- tetracosanoyl-CoA [cytoplasm] → tetracosanoyl-CoA [cell envelope]. tetracosanoyl-CoA transport, cell envelope-cytoplasm (reversible), no gene assigned.
- tetracosanoyl-CoA [cell envelope] → tetracosanoyl-CoA [cytoplasm]. tetracosanoyl-CoA transport, cell envelope-cytoplasm, no gene assigned.
- CoA + ATP + cerotic acid → hexacosanoyl-CoA + AMP + diphosphate in the endoplasmic reticulum membrane. fatty-acid--CoA ligase (cerotic acid), ER membrane, encoded by FAT1 [A0A0X8HV92_9SACH].
- hexacosanoyl-CoA + AMP + diphosphate → CoA + ATP + cerotic acid in the endoplasmic reticulum membrane. fatty-acid--CoA ligase (cerotic acid), ER membrane (reversible), encoded by FAT1 [A0A0X8HV92_9SACH].
- cerotic acid [endoplasmic reticulum membrane] → cerotic acid [lipid particle]. cerotic acid transport, ER membrane-lipid particle, no gene assigned.
- CoA + ATP + cerotic acid → diphosphate + AMP + hexacosanoyl-CoA in the lipid particle. fatty-acid--CoA ligase (cerotic acid), lipid particle, encoded by FAT1 [A0A0X8HV92_9SACH].
- hexacosanoyl-CoA [lipid particle] → hexacosanoyl-CoA [cytoplasm]. hexacosanoyl-CoA transport, lipid particle-cytoplasm, no gene assigned.
- hexacosanoyl-CoA [cytoplasm] → hexacosanoyl-CoA [endoplasmic reticulum]. hexacosanoyl-CoA transport, no gene assigned.
- hexacosanoyl-CoA [endoplasmic reticulum] → hexacosanoyl-CoA [cytoplasm]. hexacosanoyl-CoA transport (reversible), no gene assigned.
- hexacosanoyl-CoA [cytoplasm] → hexacosanoyl-CoA [endoplasmic reticulum membrane]. hexacosanoyl-CoA transport, cytoplasm-ER membrane, no gene assigned.
- hexacosanoyl-CoA [endoplasmic reticulum membrane] → hexacosanoyl-CoA [cytoplasm]. hexacosanoyl-CoA transport, cytoplasm-ER membrane (reversible), no gene assigned.
- hexacosanoyl-CoA [cytoplasm] → hexacosanoyl-CoA [lipid particle]. hexacosanoyl-CoA transport, lipid particle-cytoplasm (reversible), no gene assigned.
- diphosphate + AMP + hexacosanoyl-CoA → CoA + ATP + cerotic acid in the lipid particle. fatty-acid--CoA ligase (cerotic acid), lipid particle (reversible), encoded by FAT1 [A0A0X8HV92_9SACH].
- cerotic acid [lipid particle] → cerotic acid [endoplasmic reticulum membrane]. cerotic acid transport, ER membrane-lipid particle (reversible), no gene assigned.
- cerotic acid [endoplasmic reticulum membrane] → cerotic acid [endoplasmic reticulum]. cerotic acid transport, ER membrane-ER, no gene assigned.
- cerotic acid [endoplasmic reticulum] → cerotic acid [endoplasmic reticulum membrane]. cerotic acid transport, ER membrane-ER (reversible), no gene assigned.
- cerotic acid [endoplasmic reticulum membrane] → cerotic acid [cell envelope]. cerotic acid transport, cell envelope-ER membrane (reversible), no gene assigned.
- cerotic acid [cell envelope] → cerotic acid [endoplasmic reticulum membrane]. cerotic acid transport, cell envelope-ER membrane, no gene assigned.
- hexacosanoyl-CoA [cytoplasm] → hexacosanoyl-CoA [cell envelope]. hexacosanoyl-CoA transport, cell envelope-cytoplasm (reversible), no gene assigned.
- hexacosanoyl-CoA [cell envelope] → hexacosanoyl-CoA [cytoplasm]. hexacosanoyl-CoA transport, cell envelope-cytoplasm, no gene assigned.
- stearoyl-CoA + sn-2-acyl-1-lysophosphatidylinositol (16:1) → CoA + 1-phosphatidyl-1D-myo-inositol (1-18:0, 2-16:1) in the endoplasmic reticulum membrane. lysoPI acyltransferase (1-18:0, 2-16:1), ER membrane (EC 2.3.-.-), encoded by CST26 [A0A0X8HV08_9SACH].
- 1-phosphatidyl-1D-myo-inositol (1-18:0, 2-16:1) [endoplasmic reticulum membrane] → 1-phosphatidyl-1D-myo-inositol (1-18:0, 2-16:1) [Golgi membrane]. 1-phosphatidyl-1D-myo-inositol (1-18:0, 2-16:1) transport, ER membrane-Golgi membrane, no gene assigned.
- 1-phosphatidyl-1D-myo-inositol (1-18:0, 2-16:1) [Golgi membrane] → 1-phosphatidyl-1D-myo-inositol (1-18:0, 2-16:1) [endoplasmic reticulum membrane]. 1-phosphatidyl-1D-myo-inositol (1-18:0, 2-16:1) transport, ER membrane-Golgi membrane (reversible), no gene assigned.
- 1-phosphatidyl-1D-myo-inositol (1-18:0, 2-16:1) [endoplasmic reticulum membrane] → 1-phosphatidyl-1D-myo-inositol (1-18:0, 2-16:1) [vacuolar membrane]. 1-phosphatidyl-1D-myo-inositol (1-18:0, 2-16:1) transport, ER membrane-vacuolar membrane, no gene assigned.
- 1-phosphatidyl-1D-myo-inositol (1-18:0, 2-16:1) [vacuolar membrane] → 1-phosphatidyl-1D-myo-inositol (1-18:0, 2-16:1) [endoplasmic reticulum membrane]. 1-phosphatidyl-1D-myo-inositol (1-18:0, 2-16:1) transport, ER membrane-vacuolar membrane (reversible), no gene assigned.
- 1-phosphatidyl-1D-myo-inositol (1-18:0, 2-16:1) [endoplasmic reticulum membrane] → 1-phosphatidyl-1D-myo-inositol (1-18:0, 2-16:1) [cell envelope]. 1-phosphatidyl-1D-myo-inositol (1-18:0, 2-16:1) transport, ER membrane-cell envelope, no gene assigned.
- 1-phosphatidyl-1D-myo-inositol (1-18:0, 2-16:1) [cell envelope] → 1-phosphatidyl-1D-myo-inositol (1-18:0, 2-16:1) [endoplasmic reticulum membrane]. 1-phosphatidyl-1D-myo-inositol (1-18:0, 2-16:1) transport, ER membrane-cell envelope (reversible), no gene assigned.
- 1-phosphatidyl-1D-myo-inositol (1-18:0, 2-16:1) [endoplasmic reticulum membrane] → 1-phosphatidyl-1D-myo-inositol (1-18:0, 2-16:1) [nucleus]. 1-phosphatidyl-1D-myo-inositol (1-18:0, 2-16:1) transport, ER membrane-nucleus, no gene assigned.
- 1-phosphatidyl-1D-myo-inositol (1-18:0, 2-16:1) [nucleus] → 1-phosphatidyl-1D-myo-inositol (1-18:0, 2-16:1) [endoplasmic reticulum membrane]. 1-phosphatidyl-1D-myo-inositol (1-18:0, 2-16:1) transport, ER membrane-nucleus (reversible), no gene assigned.
- CoA + 1-phosphatidyl-1D-myo-inositol (1-18:0, 2-16:1) → stearoyl-CoA + sn-2-acyl-1-lysophosphatidylinositol (16:1) in the endoplasmic reticulum membrane. lysoPI acyltransferase (1-18:0, 2-16:1), ER membrane (reversible) (EC 2.3.-.-), encoded by CST26 [A0A0X8HV08_9SACH].
- stearoyl-CoA + sn-2-acyl-1-lysophosphatidylinositol (18:1) → CoA + 1-phosphatidyl-1D-myo-inositol (1-18:0, 2-18:1) in the endoplasmic reticulum membrane. lysoPI acyltransferase (1-18:0, 2-18:1), ER membrane (EC 2.3.-.-), encoded by CST26 [A0A0X8HV08_9SACH].
- 1-phosphatidyl-1D-myo-inositol (1-18:0, 2-18:1) [endoplasmic reticulum membrane] → 1-phosphatidyl-1D-myo-inositol (1-18:0, 2-18:1) [Golgi membrane]. 1-phosphatidyl-1D-myo-inositol (1-18:0, 2-18:1) transport, ER membrane-Golgi membrane, no gene assigned.
- 1-phosphatidyl-1D-myo-inositol (1-18:0, 2-18:1) [Golgi membrane] → 1-phosphatidyl-1D-myo-inositol (1-18:0, 2-18:1) [endoplasmic reticulum membrane]. 1-phosphatidyl-1D-myo-inositol (1-18:0, 2-18:1) transport, ER membrane-Golgi membrane (reversible), no gene assigned.
- 1-phosphatidyl-1D-myo-inositol (1-18:0, 2-18:1) [endoplasmic reticulum membrane] → 1-phosphatidyl-1D-myo-inositol (1-18:0, 2-18:1) [vacuolar membrane]. 1-phosphatidyl-1D-myo-inositol (1-18:0, 2-18:1) transport, ER membrane-vacuolar membrane, no gene assigned.
- 1-phosphatidyl-1D-myo-inositol (1-18:0, 2-18:1) [vacuolar membrane] → 1-phosphatidyl-1D-myo-inositol (1-18:0, 2-18:1) [endoplasmic reticulum membrane]. 1-phosphatidyl-1D-myo-inositol (1-18:0, 2-18:1) transport, ER membrane-vacuolar membrane (reversible), no gene assigned.
- 1-phosphatidyl-1D-myo-inositol (1-18:0, 2-18:1) [endoplasmic reticulum membrane] → 1-phosphatidyl-1D-myo-inositol (1-18:0, 2-18:1) [cell envelope]. 1-phosphatidyl-1D-myo-inositol (1-18:0, 2-18:1) transport, ER membrane-cell envelope, no gene assigned.
- 1-phosphatidyl-1D-myo-inositol (1-18:0, 2-18:1) [cell envelope] → 1-phosphatidyl-1D-myo-inositol (1-18:0, 2-18:1) [endoplasmic reticulum membrane]. 1-phosphatidyl-1D-myo-inositol (1-18:0, 2-18:1) transport, ER membrane-cell envelope (reversible), no gene assigned.
- 1-phosphatidyl-1D-myo-inositol (1-18:0, 2-18:1) [endoplasmic reticulum membrane] → 1-phosphatidyl-1D-myo-inositol (1-18:0, 2-18:1) [nucleus]. 1-phosphatidyl-1D-myo-inositol (1-18:0, 2-18:1) transport, ER membrane-nucleus, no gene assigned.
- 1-phosphatidyl-1D-myo-inositol (1-18:0, 2-18:1) [nucleus] → 1-phosphatidyl-1D-myo-inositol (1-18:0, 2-18:1) [endoplasmic reticulum membrane]. 1-phosphatidyl-1D-myo-inositol (1-18:0, 2-18:1) transport, ER membrane-nucleus (reversible), no gene assigned.
- CoA + 1-phosphatidyl-1D-myo-inositol (1-18:0, 2-18:1) → stearoyl-CoA + sn-2-acyl-1-lysophosphatidylinositol (18:1) in the endoplasmic reticulum membrane. lysoPI acyltransferase (1-18:0, 2-18:1), ER membrane (reversible) (EC 2.3.-.-), encoded by CST26 [A0A0X8HV08_9SACH].
- stearoyl-CoA [endoplasmic reticulum membrane] → stearoyl-CoA [cytoplasm]. stearoyl-CoA transport, cytoplasm-ER membrane (reversible), no gene assigned.
- stearoyl-CoA [cytoplasm] → stearoyl-CoA [endoplasmic reticulum membrane]. stearoyl-CoA transport, cytoplasm-ER membrane, no gene assigned.
- stearoyl-CoA [cytoplasm] → stearoyl-CoA [lipid particle]. stearoyl-CoA transport, cytoplasm-lipid particle, no gene assigned.
- stearoyl-CoA [lipid particle] → stearoyl-CoA [cytoplasm]. stearoyl-CoA transport, cytoplasm-lipid particle (reversible), no gene assigned.
- sn-2-acyl-1-lysophosphatidylinositol (18:1) [endoplasmic reticulum membrane] → 0.592621 sn-2-acyl-1-lysophosphatidylinositol backbone [endoplasmic reticulum membrane] + 0.282467 C18:1 chain [cytoplasm]. sn-2-acyl-1-lysophosphatidylinositol (18:1) [endoplasmic reticulum membrane] SLIME rxn, no gene assigned.
- sn-2-acyl-1-lysophosphatidylinositol backbone [endoplasmic reticulum membrane] → sn-2-acyl-1-lysophosphatidylinositol backbone [cytoplasm]. sn-2-acyl-1-lysophosphatidylinositol transport, no gene assigned.
- 1-phosphatidyl-1D-myo-inositol (1-18:0, 2-18:1) [endoplasmic reticulum membrane] → 1-phosphatidyl-1D-myo-inositol (1-18:0, 2-18:1) [cytoplasm]. 1-phosphatidyl-1D-myo-inositol (1-18:0, 2-18:1) transport, cytoplasm-ER membrane (reversible), no gene assigned.
- 1-phosphatidyl-1D-myo-inositol (1-18:0, 2-18:1) → 0.865136 1-phosphatidyl-1D-myo-inositol backbone + 0.284483 C18:0 chain + 0.282467 C18:1 chain in the cytoplasm. 1-phosphatidyl-1D-myo-inositol (1-18:0, 2-18:1) [cytoplasm] SLIME rxn, no gene assigned.
- 1-phosphatidyl-1D-myo-inositol (1-18:0, 2-18:1) [cytoplasm] → 1-phosphatidyl-1D-myo-inositol (1-18:0, 2-18:1) [endoplasmic reticulum membrane]. 1-phosphatidyl-1D-myo-inositol (1-18:0, 2-18:1) transport, cytoplasm-ER membrane, no gene assigned.
- sn-2-acyl-1-lysophosphatidylinositol (16:1) [endoplasmic reticulum membrane] → 0.564567 sn-2-acyl-1-lysophosphatidylinositol backbone [endoplasmic reticulum membrane] + 0.254413 C16:1 chain [cytoplasm]. sn-2-acyl-1-lysophosphatidylinositol (16:1) [endoplasmic reticulum membrane] SLIME rxn, no gene assigned.
- 1-phosphatidyl-1D-myo-inositol (1-18:0, 2-16:1) [endoplasmic reticulum membrane] → 1-phosphatidyl-1D-myo-inositol (1-18:0, 2-16:1) [cytoplasm]. 1-phosphatidyl-1D-myo-inositol (1-18:0, 2-16:1) transport, cytoplasm-ER membrane (reversible), no gene assigned.